Ascorbate and aldarate metabolism - Microbacterium protaetiae
KEGG pathway mprt00053
Organism: Microbacterium protaetiae (Prokaryotes > Bacteria > Actinomycetota > Microbacterium)
The steps and any description are KEGG's general ones. This genome's genes are matched to them by orthology.
Class: Metabolism > Carbohydrate metabolism

[Reactions]
- UDP-glucose => UDP-glucuronate. UDP-glucose + H2O + 2 NAD+ <=> UDP-glucuronate + 2 NADH + 2 H+ (R00286, EC 1.1.1.22). Catalysed by UDPglucose 6-dehydrogenase: ET475_11895.
- L-Ribulose 5-phosphate <=> D-Xylulose 5-phosphate (R05850, EC 5.1.3.4). Catalysed by L-ribulose-5-phosphate 4-epimerase: ET475_10145.
- L-Galactose => L-Galactono-1,4-lactone. L-Galactose + NAD+ <=> L-Galactono-1,4-lactone + NADH + H+ (R07675, EC 1.1.1.122). Catalysed by D-threo-aldose 1-dehydrogenase: ET475_00325.
- D-Glucuronolactone <=> D-Glucarate. D-Glucuronolactone + NAD+ + 2 H2O <=> D-Glucarate + NADH + H+ (R02957, EC 1.2.1.3). Catalysed by aldehyde dehydrogenase (NAD+): ET475_12690.
- 5-Dehydro-4-deoxy-D-glucarate <=> 2,5-Dioxopentanoate. 5-Dehydro-4-deoxy-D-glucarate <=> 2,5-Dioxopentanoate + H2O + CO2 (R02279, EC 4.2.1.41). Catalysed by 5-dehydro-4-deoxyglucarate dehydratase: ET475_03190.
- 2,5-Dioxopentanoate <=> 2-Oxoglutarate. 2,5-Dioxopentanoate + NADP+ + H2O <=> 2-Oxoglutarate + NADPH + H+ (R00264, EC 1.2.1.3). Catalysed by aldehyde dehydrogenase (NAD+): ET475_12690.
- D-Galacturonate => D-Galactaro-1,5-lactone. D-Galacturonate + NAD+ <=> D-Galactaro-1,5-lactone + NADH + H+ (R10841, EC 1.1.1.203). Catalysed by uronate dehydrogenase: ET475_09450.
